Organism: Lysinibacillus sphaericus. Proteins placed by automatic annotation (unreviewed entries).

Sub-pathway: L-serine from 3-phospho-D-glycerate
Step 1 of 3: phosphoglycerate dehydrogenase (EC 1.1.1.95); 2-oxoglutarate reductase (EC 1.1.1.399). Genes: FC756_11120 (A0A4V6X677)
  (2R)-3-phosphoglycerate + NAD(+) = 3-phosphooxypyruvate + NADH + H(+) [RHEA:12641]
  (R)-2-hydroxyglutarate + NAD(+) = 2-oxoglutarate + NADH + H(+) [RHEA:49612]
Step 2 of 3: phosphoserine transaminase (EC 2.6.1.52). Genes: serC (FC756_09905, A0A4V5TR94)
  O-phospho-L-serine + 2-oxoglutarate = 3-phosphooxypyruvate + L-glutamate [RHEA:14329]
  4-(phosphooxy)-L-threonine + 2-oxoglutarate = (R)-3-hydroxy-2-oxo-4-phosphooxybutanoate + L-glutamate [RHEA:16573]

Pathway: L-serine biosynthesis (amino-acid biosynthesis) in Lysinibacillus sphaericus.
